Glycolysis in Petrotoga mobilis SJ95

Genome GCF_000018605.1 (Thermotogota); 10 of 18 orthologous groups present.

- Pgi, Glucose-6-phosphate isomerase (COG0166; EC 5.3.1.9): PMOB_RS05490 (WP_012208886.1, 457 aa)
  alpha-D-glucose 6-phosphate = beta-D-fructose 6-phosphate
- PfkA, 6-phosphofructokinase, ATP- or PPi-dependent (COG0205; EC 2.7.1.11;EC 2.7.1.90): PMOB_RS05140 (WP_012208818.1, 338 aa), PMOB_RS09075 (WP_012209554.1, 407 aa), PMOB_RS09855 (WP_196793031.1, 322 aa)
  beta-D-fructose 6-phosphate + ATP = beta-D-fructose 1,6-bisphosphate + ADP + H(+); beta-D-fructose 6-phosphate + diphosphate = beta-D-fructose 1,6-bisphosphate + phosphate + H(+)
- RbsK, 6-phosphofructokinase, ribokinase family (COG0524; EC 2.7.1.11): PMOB_RS00125 (WP_012207881.1, 307 aa), PMOB_RS00205 (WP_012207897.1, 250 aa), PMOB_RS04655 (WP_012208725.1, 307 aa), PMOB_RS04780 (WP_012208750.1, 305 aa), PMOB_RS05935 (WP_012208973.1, 319 aa)
  beta-D-fructose 6-phosphate + ATP = beta-D-fructose 1,6-bisphosphate + ADP + H(+)
- Fba, Fructose bisphosphate aldolase, class II (COG0191; EC 4.1.2.13): PMOB_RS03350 (WP_012208480.1, 312 aa)
  beta-D-fructose 1,6-bisphosphate = D-glyceraldehyde 3-phosphate + dihydroxyacetone phosphate
- TpiA, Triosephosphate isomerase (COG0149; EC 5.3.1.1): PMOB_RS07415 (WP_012209246.1, 655 aa)
  D-glyceraldehyde 3-phosphate = dihydroxyacetone phosphate
- GapA, Glyceraldehyde-3-phosphate dehydrogenase (COG0057; EC 1.2.1.12): PMOB_RS07420 (WP_012209247.1, 334 aa)
  D-glyceraldehyde 3-phosphate + phosphate + NAD(+) = (2R)-3-phospho-glyceroyl phosphate + NADH + H(+)
- Pgk, 3-phosphoglycerate kinase (COG0126; EC 2.7.2.3): PMOB_RS07415 (WP_012209246.1, 655 aa)
  (2R)-3-phosphoglycerate + ATP = (2R)-3-phospho-glyceroyl phosphate + ADP
- ApgM, Phosphoglycerate mutase, BPG-independent, archaeal type (COG3635; EC 5.4.2.12): PMOB_RS00705 (WP_012207994.1, 403 aa)
  (2R)-2-phosphoglycerate = (2R)-3-phosphoglycerate
- Eno, Enolase (COG0148; EC 4.2.1.11): PMOB_RS08860 (WP_012209512.1, 432 aa)
  (2R)-2-phosphoglycerate = phosphoenolpyruvate + H2O
- PykF, Pyruvate kinase (COG0469; EC 2.7.1.40): PMOB_RS09860 (WP_012209701.1, 478 aa)
  pyruvate + ATP = phosphoenolpyruvate + ADP + H(+)
Not found in this genome: Glk (COG0837), Hxk (COG5026), OxdD (COG2140), Pfk2 (COG4809), Fba1 (COG3588), FbaB (COG1830), GpmA (COG0588), GpmI (COG0696)
